# Terpenoid backbone biosynthesis - Treponema peruense
KEGG pathway tper00900
Organism: Treponema peruense (Prokaryotes > Bacteria > Spirochaetota > Treponema)
Projected from a reference pathway through KEGG orthologs, so not all of it need apply to this organism.
Class: Metabolism > Metabolism of terpenoids and polyketides

Terpenoids, also known as isoprenoids, are a large class of natural products consisting of isoprene (C5) units. There are two biosynthetic pathways, the mevalonate pathway and the non-mevalonate pathway or the MEP/DOXP pathway, for the terpenoid building blocks: isopentenyl diphosphate (IPP) and dimethylallyl diphosphate (DMAPP). The action of prenyltransferases then generates higher-order building blocks: geranyl diphosphate (GPP), farsenyl diphosphate (FPP), and geranylgeranyl diphosphate (GGPP), which are the precursors of monoterpenoids (C10), sesquiterpenoids (C15), and diterpenoids (C20), respectively. Condensation of these building blocks gives rise to the precursors of sterols (C30) and carotenoids (C40). The MEP/DOXP pathway is absent in higher animals and fungi, but in green plants the MEP/DOXP and mevalonate pathways co-exist in separate cellular compartments. The MEP/DOXP pathway, operating in the plastids, is responsible for the formation of essential oil monoterpenes and linalyl acetate, some sesquiterpenes, diterpenes, and carotenoids and phytol. The mevalonate pathway, operating in the cytosol, gives rise to triterpenes, sterols, and most sesquiterpenes.

C5 isoprenoid biosynthesis, non-mevalonate pathway (module M00096, partly present)
1) D-Glyceraldehyde 3-phosphate + Pyruvate <=> 1-Deoxy-D-xylulose 5-phosphate. Pyruvate + D-Glyceraldehyde 3-phosphate <=> 1-Deoxy-D-xylulose 5-phosphate + CO2 (R05636, EC 2.2.1.7). Catalysed by 1-deoxy-D-xylulose-5-phosphate synthase: IWA51_07520.
2) 1-Deoxy-D-xylulose 5-phosphate => 2-C-Methyl-D-erythritol 4-phosphate. 2-C-Methyl-D-erythritol 4-phosphate + NADP+ <=> 1-Deoxy-D-xylulose 5-phosphate + NADPH + H+ (R05688, EC 1.1.1.267). Catalysed by 1-deoxy-D-xylulose-5-phosphate reductoisomerase: IWA51_06355.
3) 2-C-Methyl-D-erythritol 4-phosphate => 4-(Cytidine 5'-diphospho)-2-C-methyl-D-erythritol. 2-C-Methyl-D-erythritol 4-phosphate + CTP <=> 4-(Cytidine 5'-diphospho)-2-C-methyl-D-erythritol + Diphosphate (R05633, EC 2.7.7.60). Catalysed by 2-C-methyl-D-erythritol 4-phosphate cytidylyltransferase: IWA51_06000; 2-C-methyl-D-erythritol 4-phosphate cytidylyltransferase / 2-C-methyl-D-erythritol 2,4-cyclodiphosphate synthase: IWA51_08960.
4) 4-(Cytidine 5'-diphospho)-2-C-methyl-D-erythritol => 2-Phospho-4-(cytidine 5'-diphospho)-2-C-methyl-D-erythritol. 4-(Cytidine 5'-diphospho)-2-C-methyl-D-erythritol + ATP <=> 2-Phospho-4-(cytidine 5'-diphospho)-2-C-methyl-D-erythritol + ADP (R05634, EC 2.7.1.148). Catalysed by 4-diphosphocytidyl-2-C-methyl-D-erythritol kinase: ispE (IWA51_04520).
5) 2-Phospho-4-(cytidine 5'-diphospho)-2-C-methyl-D-erythritol => 2-C-Methyl-D-erythritol 2,4-cyclodiphosphate. 2-Phospho-4-(cytidine 5'-diphospho)-2-C-methyl-D-erythritol <=> 2-C-Methyl-D-erythritol 2,4-cyclodiphosphate + CMP (R05637, EC 4.6.1.12). Catalysed by 2-C-methyl-D-erythritol 4-phosphate cytidylyltransferase / 2-C-methyl-D-erythritol 2,4-cyclodiphosphate synthase: IWA51_08960.
6) 2-C-Methyl-D-erythritol 2,4-cyclodiphosphate => 1-Hydroxy-2-methyl-2-butenyl 4-diphosphate. 2-C-Methyl-D-erythritol 2,4-cyclodiphosphate + 2 Reduced ferredoxin <=> 1-Hydroxy-2-methyl-2-butenyl 4-diphosphate + H2O + 2 Oxidized ferredoxin (R08689, EC 1.17.7.1). Catalysed by (E)-4-hydroxy-3-methylbut-2-enyl-diphosphate synthase: ispG (IWA51_06670). Alternatively: 1-Hydroxy-2-methyl-2-butenyl 4-diphosphate + H2O + Oxidized flavodoxin <=> 2-C-Methyl-D-erythritol 2,4-cyclodiphosphate + Reduced flavodoxin (R10859, EC 1.17.7.3). Catalysed by (E)-4-hydroxy-3-methylbut-2-enyl-diphosphate synthase: ispG.
7) 1-Hydroxy-2-methyl-2-butenyl 4-diphosphate => Isopentenyl diphosphate. 1-Hydroxy-2-methyl-2-butenyl 4-diphosphate + 2 Reduced ferredoxin + 2 H+ <=> Isopentenyl diphosphate + 2 Oxidized ferredoxin + H2O (R05884, EC 1.17.7.4). Catalysed by 4-hydroxy-3-methylbut-2-en-1-yl diphosphate reductase: ispH (IWA51_02050).
8) Isopentenyl diphosphate <=> Dimethylallyl diphosphate. Reaction R01123. No gene is listed for this step.

Further reactions
- 1-Hydroxy-2-methyl-2-butenyl 4-diphosphate => Dimethylallyl diphosphate. Dimethylallyl diphosphate + 2 Oxidized ferredoxin + H2O <=> 1-Hydroxy-2-methyl-2-butenyl 4-diphosphate + 2 Reduced ferredoxin + 2 H+ (R08210, EC 1.17.7.4). Catalysed by 4-hydroxy-3-methylbut-2-en-1-yl diphosphate reductase: ispH.
- trans,trans-Farnesyl diphosphate => di-trans,poly-cis-Undecaprenyl diphosphate. trans,trans-Farnesyl diphosphate + 8 Isopentenyl diphosphate <=> di-trans,poly-cis-Undecaprenyl diphosphate + 8 Diphosphate (R06447, EC 2.5.1.31). Catalysed by undecaprenyl diphosphate synthase: uppS (IWA51_06365).
- trans,trans-Farnesyl diphosphate => all-trans-Octaprenyl diphosphate. trans,trans-Farnesyl diphosphate + 5 Isopentenyl diphosphate <=> all-trans-Octaprenyl diphosphate + 5 Diphosphate (R09248, EC 2.5.1.90). Catalysed by octaprenyl-diphosphate synthase: IWA51_11590.
- S-Farnesyl protein => Protein C-terminal S-farnesyl-L-cysteine. S-Farnesyl protein + H2O <=> Protein C-terminal S-farnesyl-L-cysteine + Peptide (R09845, EC 3.4.24.84). Catalysed by STE24 endopeptidase: IWA51_01255.

Compounds on the reference map, across all species
Pyruvate; Acetyl-CoA; D-Glyceraldehyde 3-phosphate; Isopentenyl diphosphate; Dimethylallyl diphosphate; Acetoacetyl-CoA; Geranyl diphosphate; Geranylgeranyl diphosphate; (S)-3-Hydroxy-3-methylglutaryl-CoA; (R)-Mevalonate; trans,trans-Farnesyl diphosphate; (R)-5-Phosphomevalonate; (2E,6E)-Farnesol; (R)-5-Diphosphomevalonate; all-trans-Hexaprenyl diphosphate; cis-1,4-Polyisoprene; 2-trans,6-trans-Farnesal; all-trans-Nonaprenyl diphosphate; all-trans-Octaprenyl diphosphate; all-trans-Heptaprenyl diphosphate; all-trans-Pentaprenyl diphosphate; Protein C-terminal S-farnesyl-L-cysteine; di-trans,poly-cis-Undecaprenyl diphosphate; Protein C-terminal S-farnesyl-L-cysteine methyl ester; Phytyl diphosphate; ditrans,polycis-Polyprenyl diphosphate; Polyprenol; 2-C-Methyl-D-erythritol 4-phosphate; 4-(Cytidine 5'-diphospho)-2-C-methyl-D-erythritol; 2-Phospho-4-(cytidine 5'-diphospho)-2-C-methyl-D-erythritol; 1-Deoxy-D-xylulose 5-phosphate; 2-C-Methyl-D-erythritol 2,4-cyclodiphosphate; 1-Hydroxy-2-methyl-2-butenyl 4-diphosphate; Isoprene; 2-cis,6-trans-Farnesyl diphosphate; all-trans-Decaprenyl diphosphate; trans,octacis-Decaprenyl diphosphate; Farnesylcysteine; 2-cis,6-cis-Farnesyl diphosphate; tritrans,heptacis-Undecaprenyl diphosphate; trans,polycis-Polyprenyl diphosphate; S-Farnesyl protein; trans,trans-Farnesyl phosphate; Isopentenyl phosphate; (R)-Mevalonate 3-phosphate; (R)-Mevalonate 3,5-bisphosphate; trans-Anhydromevalonate 5-phosphate

Related pathways
- Glycolysis / Gluconeogenesis; Cysteine and methionine metabolism
